Pathway: Mismatch repair - Podospora pseudoanserina
KEGG pathway ppsa03430
Organism: Podospora pseudoanserina (Eukaryotes > Fungi > Ascomycetes > Sordariomycetes)
The steps and any description are KEGG's general ones. This genome's genes are matched to them by orthology.
Class: Genetic Information Processing > Replication and repair

[Genes]
* srs2 (QC764_407360): ATP-dependent DNA helicase srs2 [K03657; EC 5.6.2.4]
* PMS1 (QC764_601450): ATP-binding mismatch repair protein [K10858]
* mlh1 (QC764_602940): DNA mismatch repair protein Mlh1 [K08734]
* MSH6 (QC764_503880): DNA mismatch repair protein msh6 [K08737]
* msh2 (QC764_509410): MSH2 protein [K08735]
* MSH3 (QC764_108810): Mismatch repair protein msh3 [K08736]
* MLH3 (QC764_309800): DNA mismatch repair protein [K08739]
* rfc1 (QC764_309070): DNA replication factor C complex subunit Rfc1 [K10754]
* RFC2 (QC764_113260): Subunit of heteropentameric Replication factor C (RF-C) [K10755]
* RFC4 (QC764_202820): replication factor C subunit 4 [K10755]
* RFC5 (QC764_307820): Replication factor C (RF-C) subunit [K10756]
* RFC3 (QC764_311490): Subunit of heteropentameric Replication factor C (RF-C) [K10756]
* POL30 (QC764_110930): proliferating cell nuclear antigen [K04802]
* EXO1 (QC764_508570): Rad2 nuclease [K10746; EC 3.1.-.-]
* RFA1 (QC764_201130): Replication factor A protein 1 [K07466]
* ssb2 (QC764_603040): Replication factor A protein 2 [K10739]
* QC764_205210: hypothetical protein [K10740]
* POL3 (QC764_210460): DNA-directed DNA polymerase delta [K02327; EC 2.7.7.7]
* cdc1 (QC764_205850): DNA polymerase delta small subunit Cdc1 [K02328]
* QC764_601245: hypothetical protein [K03504]
* QC764_305790: hypothetical protein [K03505]
* cdc17 (QC764_710060): ATP-dependent DNA ligase Cdc17 [K10747; EC 6.5.1.1, 6.5.1.6, 6.5.1.7]
